Organism: Carica papaya
Source: MapMan bin assignment (PLAZA 5.0)

Genes assigned to this bin (1):
- Cpa.g.sc12.256

MapMan bin: RNA processing > RNA modification > thiolation > CTU1-URM1 pathway > adenylyltransferase (CNX5)
Identifier: 16.5.5.1.3
Parent bin: RNA processing > RNA modification > thiolation > CTU1-URM1 pathway
